Pathway: Porphyrin metabolism - Leadbetterella byssophila
KEGG pathway lby00860
Organism: Leadbetterella byssophila (Prokaryotes > Bacteria > Bacteroidota > Leadbetterella)
Genes are placed on KEGG's reference pathway by orthology. The organism may not use every step.
Class: Metabolism > Metabolism of cofactors and vitamins

Heme biosynthesis, plants and bacteria, glutamate => heme (module M00121, complete in this genome)
1) L-Glutamate => L-Glutamyl-tRNA(Glu). tRNA(Glu) + L-Glutamate + ATP <=> L-Glutamyl-tRNA(Glu) + Diphosphate + AMP (R05578, EC 6.1.1.17). Catalysed by glutamyl-tRNA synthetase: Lbys_0479.
2) L-Glutamyl-tRNA(Glu) => (S)-4-Amino-5-oxopentanoate. L-Glutamyl-tRNA(Glu) + NADPH + H+ <=> (S)-4-Amino-5-oxopentanoate + tRNA(Glu) + NADP+ (R04109, EC 1.2.1.70). Catalysed by glutamyl-tRNA reductase: Lbys_2750.
3) (S)-4-Amino-5-oxopentanoate => 5-Aminolevulinate. 5-Aminolevulinate <=> (S)-4-Amino-5-oxopentanoate (R02272, EC 5.4.3.8). Catalysed by glutamate-1-semialdehyde 2,1-aminomutase: Lbys_0557.
4) 5-Aminolevulinate => Porphobilinogen. 2 5-Aminolevulinate <=> Porphobilinogen + 2 H2O (R00036, EC 4.2.1.24). Catalysed by porphobilinogen synthase: Lbys_1956.
5) Porphobilinogen => Hydroxymethylbilane. 4 Porphobilinogen + H2O <=> Hydroxymethylbilane + 4 Ammonia (R00084, EC 2.5.1.61). Catalysed by hydroxymethylbilane synthase: Lbys_0744.
6) Hydroxymethylbilane => Uroporphyrinogen III. Hydroxymethylbilane <=> Uroporphyrinogen III + H2O (R03165, EC 4.2.1.75). Catalysed by uroporphyrinogen-III synthase: Lbys_1726.
7) Uroporphyrinogen III => Coproporphyrinogen III. Uroporphyrinogen III <=> Coproporphyrinogen III + 4 CO2 (R03197, EC 4.1.1.37). Catalysed by uroporphyrinogen decarboxylase: Lbys_2744.
8) Coproporphyrinogen III => Protoporphyrinogen IX. Coproporphyrinogen III + Oxygen <=> Protoporphyrinogen IX + 2 CO2 + 2 H2O (R03220, EC 1.3.3.3). Catalysed by coproporphyrinogen III oxidase: Lbys_0733. Alternatively: Coproporphyrinogen III + 2 S-Adenosyl-L-methionine <=> Protoporphyrinogen IX + 2 CO2 + 2 L-Methionine + 2 5'-Deoxyadenosine (R06895, EC 1.3.98.3). Catalysed by oxygen-independent coproporphyrinogen III oxidase: Lbys_1320.
9) Protoporphyrinogen IX => Protoporphyrin. Protoporphyrinogen IX + 3 Acceptor <=> Protoporphyrin + 3 Reduced acceptor (R12605, EC 1.3.99.-). Catalysed by protoporphyrinogen IX oxidase: Lbys_1279.
10) Protoporphyrin => Heme. Protoporphyrin + Fe2+ <=> Heme + 2 H+ (R00310, EC 4.98.1.1). Catalysed by protoporphyrin/coproporphyrin ferrochelatase: Lbys_2014.

Siroheme biosynthesis, glutamyl-tRNA => siroheme (module M00846, partly present)
1) L-Glutamyl-tRNA(Glu) => (S)-4-Amino-5-oxopentanoate. Reaction R04109 (Lbys_2750), as in step 2 of module M00121.
2) (S)-4-Amino-5-oxopentanoate => 5-Aminolevulinate. Reaction R02272 (Lbys_0557), as in step 3 of module M00121.
3) 5-Aminolevulinate => Porphobilinogen. Reaction R00036 (Lbys_1956), as in step 4 of module M00121.
4) Porphobilinogen => Hydroxymethylbilane. Reaction R00084 (Lbys_0744), as in step 5 of module M00121.
5) Hydroxymethylbilane => Uroporphyrinogen III. Reaction R03165 (Lbys_1726), as in step 6 of module M00121.
6) Uroporphyrinogen III => Precorrin 2. 2 S-Adenosyl-L-methionine + Uroporphyrinogen III <=> 2 S-Adenosyl-L-homocysteine + Precorrin 2 (R03194, EC 2.1.1.107). Catalysed by uroporphyrin-III C-methyltransferase: Lbys_1791.
7) Precorrin 2 => Sirohydrochlorin. Precorrin 2 + NAD+ <=> Sirohydrochlorin + NADH + H+ (R03947, EC 1.3.1.76). Catalysed by precorrin-2 dehydrogenase: Lbys_1792.
8) Sirohydrochlorin => Siroheme. Reaction R02864. No gene is listed for this step.

Further reactions
Cob(II)yrinate a,c diamide => Adenosyl cobyrinate a,c diamide. 2 ATP + 2 Cob(II)yrinate a,c diamide + [Reduced NADPH---hemoprotein reductase] <=> 2 Triphosphate + 2 Adenosyl cobyrinate a,c diamide + [Oxidized NADPH---hemoprotein reductase] (R12184, EC 2.5.1.17). Catalysed by cob(I)alamin adenosyltransferase: Lbys_3572.
Coproporphyrin III => Fe-coproporphyrin III. Fe-coproporphyrin III + 2 H+ <=> Coproporphyrin III + Fe2+ (R11329, EC 4.99.1.9). Catalysed by protoporphyrin/coproporphyrin ferrochelatase: Lbys_2014.
Cob(I)yrinate a,c diamide => Adenosyl cobyrinate a,c diamide. Cob(I)yrinate a,c diamide + ATP <=> Adenosyl cobyrinate a,c diamide + Triphosphate (R05220, EC 2.5.1.17). Catalysed by cob(I)alamin adenosyltransferase: Lbys_3572.
Uroporphyrinogen I => Coproporphyrinogen I. Uroporphyrinogen I <=> Coproporphyrinogen I + 4 CO2 (R04972, EC 4.1.1.37). Catalysed by uroporphyrinogen decarboxylase: Lbys_2744.
Heme => Heme O. Heme + H2O + trans,trans-Farnesyl diphosphate <=> Heme O + Diphosphate (R07411, EC 2.5.1.141). Catalysed by heme o synthase: Lbys_2193.
Heme O => Heme A. Heme O + H2O + 2 Acceptor <=> Heme A + 2 Reduced acceptor (R07412, EC 1.17.99.9). Catalysed by heme a synthase: Lbys_2192.
Cob(I)alamin => Cobamide coenzyme. ATP + Cob(I)alamin <=> Triphosphate + Cobamide coenzyme (R01492, EC 2.5.1.17). Catalysed by cob(I)alamin adenosyltransferase: Lbys_3572.
Cobinamide => Adenosyl cobinamide. ATP + Cobinamide <=> Triphosphate + Adenosyl cobinamide (R07268, EC 2.5.1.17). Catalysed by cob(I)alamin adenosyltransferase: Lbys_3572.

Modules complete in this genome
Heme biosynthesis, plants and bacteria, glutamate => heme (M00121)
